Thiamine biosynthesis in Cryptobacterium curtum DSM 15641

Genome GCF_000023845.1 (Actinomycetota); 5 of 11 orthologous groups present.

- ThiD, Hydroxymethylpyrimidine/phosphomethylpyrimidine kinase (COG0351; EC 2.7.1.49;EC 2.7.4.7): CCUR_RS04615 (WP_012803317.1, 264 aa)
  4-amino-5-hydroxymethyl-2-methylpyrimidine + ATP = 4-amino-2-methyl-5-(phosphooxymethyl)pyrimidine + ADP + H(+); 4-amino-2-methyl-5-(phosphooxymethyl)pyrimidine + ATP = 4-amino-2-methyl-5-(diphosphooxymethyl)pyrimidine + ADP
- ThiE, Thiamine monophosphate synthase (COG0352; EC 2.5.1.3): CCUR_RS04620 (WP_012803318.1, 231 aa)
  (1) 2-[(2R,5Z)-2-carboxy-4-methylthiazol-5(2H)-ylidene]ethyl phosphate + 4-amino-2-methyl-5-(diphosphooxymethyl)pyrimidine + 2 H(+) = thiamine phosphate + CO2 + diphosphate. (2) 2-(2-carboxy-4-methylthiazol-5-yl)ethyl phosphate + 4-amino-2-methyl-5-(diphosphooxymethyl)pyrimidine + 2 H(+) = thiamine phosphate + CO2 + diphosphate. (3) 4-methyl-5-(2-phosphooxyethyl)-thiazole + 4-amino-2-methyl-5-(diphosphooxymethyl)pyrimidine + H(+) = thiamine phosphate + diphosphate
- ThiI, Adenylyl- and sulfurtransferase ThiI (COG0301; EC 2.8.1.4): CCUR_RS03855 (WP_012803170.1, 410 aa)
  [ThiI sulfur-carrier protein]-S-sulfanyl-L-cysteine + a uridine in tRNA + 2 reduced [2Fe-2S]-[ferredoxin] + ATP + H(+) = [ThiI sulfur-carrier protein]-L-cysteine + a 4-thiouridine in tRNA + 2 oxidized [2Fe-2S]-[ferredoxin] + AMP + diphosphate
- ThiM, Hydroxyethylthiazole kinase (COG2145; EC 2.7.1.50): CCUR_RS04625 (WP_012803319.1, 280 aa)
  5-(2-hydroxyethyl)-4-methylthiazole + ATP = 4-methyl-5-(2-phosphooxyethyl)-thiazole + ADP + H(+)
- ThiN, Thiamine pyrophosphokinase (COG1564; EC 2.7.6.2): CCUR_RS04635 (WP_012803321.1, 222 aa)
  thiamine + ATP = thiamine diphosphate + AMP + H(+)
Not found in this genome: ThiC (COG0422), ThiS (COG2104), ThiG (COG2022), ThiH (COG1060), ThiL (COG0611), ThiR (COG1992)
